D-ribose degradation in Streptomyces hundungensis

Class: Carbohydrate metabolism. Proteins placed by automatic annotation (unreviewed entries).

Sub-pathway: D-ribose 5-phosphate from beta-D-ribopyranose
Step 2 of 2: ribokinase (EC 2.7.1.15). Genes: rbsK (DWB77_05697, A0A387HQG1)
  D-ribose + ATP = D-ribose 5-phosphate + ADP + H(+) [RHEA:13697]
